Organism: Mus musculus (translated from human by orthology)
Evidence: text mining, prediction, high-throughput screens or automatic expansion of pathway diagrams; not curated as such by hand

Text-mined or predicted regulation:
1. Runx1 regulates transcription of [this gene product] [PAZAR, DoRothEA confidence D; PMID 20019798]
2. Transcription factors without a cited paper, each regulates transcription of [this gene product]: Ctcf, Fos, Gata3, Stat1 [PAZAR, DoRothEA confidence D]; Gata2, Tal1 [ENCODE-proximal, PAZAR, DoRothEA confidence D]; Rad21 [ENCODE-proximal]; Zfp110, Zfp369 [ReMap, DoRothEA confidence D]

Target: Smco1
Identifier: Q8CEZ1
Protein name: Single-pass membrane and coiled-coil domain-containing protein 1